AMP biosynthesis via salvage pathway in Nitrosopumilus adriaticus

Class: Purine metabolism. Proteins placed by automatic annotation (unreviewed entries).

Sub-pathway: AMP from adenine
Step 1 of 1: adenine phosphoribosyltransferase (EC 2.4.2.7). Genes: apt (NADRNF5_0480, A0A0D5C0C9)
  AMP + diphosphate = 5-phospho-alpha-D-ribose 1-diphosphate + adenine [RHEA:16609]
